RFFL
Organism: Homo sapiens
Evidence: text mining, prediction, high-throughput screens or automatic expansion of pathway diagrams; not curated as such by hand
Identifier: Q8WZ73
Protein name: E3 ubiquitin-protein ligase rififylin

Text-mined or predicted regulation:
- Transcription factors without a cited paper, each regulates transcription of RFFL: ARID2, ARID3A, BCL11A, ERG, HBP1, HMBOX1, LEF1, MNT, MYBL2, NFKB2, NR1H2, RBPJ, RELA, RELB, RXRA, SMAD3, SOX6, STAT5A, STAT5B, TERF1, ZEB2, ZNF175, ZNF207, ZNF384, ZNF584 [ReMap, DoRothEA confidence D]; BACH1 [ARACNe-GTEx, HOCOMOCO, ReMap, DoRothEA confidence B]; BACH2 [HOCOMOCO, JASPAR, ReMap, DoRothEA confidence C]; BATF, CEBPB, EBF1, NFKB1, TCF4 [ENCODE-proximal]; CEBPA, CTCF, E2F4, EGR1, ETS1, FOS, FOXA1, FOXP1, GATA2, HNF4A, PRDM14, TAL1, TFAP2C [PAZAR, DoRothEA confidence D]; NFE2L2, ZBED1 [JASPAR, ReMap, DoRothEA confidence C]